Organism: Sequoiadendron giganteum
Source: MapMan bin assignment (PLAZA 5.0)

Genes assigned to this bin (1):
- SEGI_05788

MapMan bin: Protein biosynthesis > organelle machinery > plastidial ribosome > small ribosomal subunit proteome > component psRPS7
Identifier: 17.7.2.2.7
Parent bin: Protein biosynthesis > organelle machinery > plastidial ribosome > small ribosomal subunit proteome
